Reactions with no subsystem in Bipolaris sorokiniana (part 1 of 3)
Subsystem of Bipolaris sorokiniana CarveFungi after stoichiometry correction (JorgeAEP/JorgeEspejel_MasterThesis), a genome-scale metabolic model of Bipolaris sorokiniana. It holds 430 reactions and 128 genes.

1. alcohol dehydrogenase (isobutanol) (1.1.1.1) (UF00017_C)
   2-methylpropanal + H+ + NADPH(4-) => isobutanol + NADP(3-)  (cytosol)
   Genes: XP_007700531.1

2. long-chain alcohol oxidase (1.1.3.20) (UF00292_C)
   dodecan-1-ol + dioxygen => dodecanal + hydrogen peroxide  (cytosol)
   Genes: XP_007697741.1

3. alcohol dehydrogenase (1.1.1.-) (UF00010_C)
   NAD(1-) + dodecan-1-ol <=> dodecanal + H+ + NADH(2-)  (cytosol)

4. dihydrofolate:NAD+ oxidoreductase (1.5.1.3) (UF00767_c)
   dihydrofolate(2-) + NAD(1-) <=> folate(2-) + H+ + NADH(2-)  (cytosol)
   Genes: XP_007698383.1

5. dihydrofolate:NADP+ oxidoreductase (1.5.1.3) (UF00768_c)
   folate(2-) + H+ + NADPH(4-) => dihydrofolate(2-) + NADP(3-)  (cytosol)
   Genes: XP_007698383.1

6. 5.6.7.8-tetrahydrofolate:NADP+ oxidoreductase (1.5.1.3) (UF00772_c)
   folate(2-) + 2 H+ + 2 NADPH(4-) => 2 NADP(3-) + (6S)-5,6,7,8-tetrahydrofolate  (cytosol)
   Genes: XP_007698383.1

7. Direct near-curated Bipolaris biomass for Script 67 tests (BIOMASS_BIPOLARIS_DIRECT_HARMONIZED_CF)
   0.00945886 coenzyme A(4-) [cytosol] + 0.0278122 AMP(2-) [cytosol] + 0.953163 L-glutamate [cytosol] + 1.43782 UDP-D-glucose(2-) [cytosol] + 0.0783253 glycine zwitterion [cytosol] + 1.40317 L-alanine zwitterion [cytosol] + 0.442829 UDP-N-acetyl-alpha-D-glucosamine(2-) [cytosol] + 0.0353165 L-lysinium [cytosol] + 0.0916085 L-aspartate [cytosol] + 0.0212935 CMP(2-) [cytosol] + 0.0239344 L-argininium [cytosol] + 0.16024 L-glutamine zwitterion [cytosol] + 0.0643945 L-serine zwitterion [cytosol] + 0.0170697 thiamine(+) diphosphate(3-) [cytosol] + 0.00133562 L-methionine zwitterion [cytosol] + 0.000470502 L-tryptophan zwitterion [cytosol] + 0.00218278 L-phenylalanine zwitterion [cytosol] + 0.00447445 L-tyrosine zwitterion [cytosol] + 0.016422 L-cysteine zwitterion [cytosol] + 0.0162989 (6S)-5,6,7,8-tetrahydrofolate [cytosol] + 0.0284193 UMP(2-) [cytosol] + 0.00980747 L-leucine zwitterion [cytosol] + 0.00383332 L-histidine zwitterion [cytosol] + 0.0310693 GMP(2-) [cytosol] + 0.0866064 L-proline zwitterion [cytosol] + 0.0209873 L-asparagine zwitterion [cytosol] + 0.0117116 1,2-diacyl-sn-glycero-3-phosphocholine [cytosol] + 0.0718871 L-valine zwitterion [cytosol] + 0.0415944 L-threonine zwitterion [cytosol] + 0.0149556 palmitate [cytosol] + 0.0192898 riboflavin(1-) [cytosol] + 0.0111599 phosphatidylethanolamine zwitterion [cytosol] + 0.00462107 dAMP(2-) [cytosol] + 0.00467253 dGMP(2-) [cytosol] + 0.00438163 dTMP(2-) [cytosol] + 0.0087751 L-isoleucine zwitterion [cytosol] + 0.0213982 triglyceride [cytosol] + 0.0186362 1,2-diacyl-sn-glycerol [cytosol] + 0.0216514 (9Z)-oleate [cytosol] + 0.00901271 alpha,alpha-trehalose [cytosol] + 0.00497975 1-phosphatidyl-1D-myo-inositol(1-) [cytosol] + 0.014518 (9Z,12Z)-linoleate [cytosol] + 0.00882845 ergosterol [cytosol] + 0.000176446 lanosterol [cytosol] + 0.0294408 1-acylglycerol [cytosol] + 0.00546353 3-sn-phosphatidyl-L-serine(1-) [cytosol] + 0.0064218 1-O-acyl-sn-glycero-3-phosphocholine(1+) [cytosol] + 0.0102237 1-acyl-sn-glycero-3-phosphoethanolamine [cytosol] + 0.00362569 cardiolipin(2-) [mitochondrion] + 0.000443861 tetradecanoate [cytosol] + 0.000728119 (9Z,12Z,15Z)-alpha-linolenate [cytosol] + 0.000215511 9xi-episterol [cytosol] =>

8. 4-ethylphenol dehydrogenase (1.1.1.-) (UF00012_C)
   4-ethylphenol + NAD(1-) <=> 4-vinylphenol + H+ + NADH(2-)  (cytosol)

9. alcohol dehydrogenase (1.1.1.1) (UF00018_C)
   3-methylthiopropanal + H+ + NADH(2-) => methionol + NAD(1-)  (cytosol)
   Genes: XP_007700531.1

10. L-histidinol:NAD+ oxidoreductase (1.1.1.23) (UF00087_C)
   H2O + L-histidinol(1+) + 2 NAD(1-) => 3 H+ + L-histidine zwitterion + 2 NADH(2-)  (cytosol)
   Genes: XP_007704624.1

11. L-iditol:NAD+ 2-oxidoreductase (1.1.1.14) (UF00057_C)
   L-iditol + NAD(1-) <=> H+ + NADH(2-) + L-sorbopyranose  (cytosol)
   Genes: XP_007694185.1 or XP_007700546.1

12. (R)-2-hydroxyglutarate:NAD+ 2-oxidireductase (1.1.1.399) (UF00242_C)
   (R)-2-hydroxyglutarate + NAD(1-) <=> 2-oxoglutarate + H+ + NADH(2-)  (cytosol)
   Genes: XP_007700157.1

13. xanthine.2-oxoglutarate:oxygen oxidoreductase (1.14.11.48) (UF00344_C)
   2-oxoglutarate + dioxygen + 9H-xanthine => CO2 + succinate(2-) + Urate C5H4N4O3 + 2 H+  (cytosol)
   Genes: XP_007696882.1

14. Succinate--adipate CoA-transferase (UF01499_c)
   adipate(2-) + succinyl-CoA <=> adipoyl-CoA(5-) + succinate(2-)  (cytosol)
   Genes: XP_007703214.1

15. L-Leucine:2-oxoglutarate aminotransferase (2.6.1.6|2.6.1.42|2.6.1.67) (UF01231_c)
   4-methyl-2-oxopentanoate + L-glutamate <=> 2-oxoglutarate + L-leucine zwitterion  (cytosol)
   Genes: XP_007704281.1

16. 3-Hydroxy-2-methylpropanoate:NAD+ oxidoreductase (1.1.1.31|1.1.1.35) (UF00126_c)
   H+ + (S)-methylmalonate semialdehyde + NADH(2-) => (S)-3-hydroxyisobutyrate + NAD(1-)  (cytosol)
   Genes: XP_007706034.1

17. 2'-phosphotransferase (2.7.1.160) (UF01309_C)
   phosphate + NAD(1-) => ADP-D-ribose 1',2'-cyclic phosphate(3-) + nicotinamide + H2O  (cytosol)
   Genes: XP_007705286.1

18. 4-Aminobutyraldehyde:NAD+ oxidoreductase(1.2.1.3|1.2.1.19|1.2.1.-) (UF00492_c)
   4-ammoniobutanal + H2O + NAD(1-) => 4-aminobutanoate + 3 H+ + NADH(2-)  (cytosol)
   Genes: XP_007705119.1

19. L-glutamate gamma-semialdehyde:NAD+ oxidoreductase (1.2.1.88) (UF00539_c)
   L-glutamic 5-semialdehyde zwitterion + H2O + NAD(1-) => L-glutamate + 2 H+ + NADH(2-)  (cytosol)
   Genes: XP_007702934.1

20. L-Alanine:2-oxoglutarate aminotransferase (2.6.1.2) (UF01209_c)
   L-glutamate + pyruvate => 2-oxoglutarate + L-alanine zwitterion  (cytosol)
   Genes: XP_007699795.1

21. L-Isoleucine:2-oxoglutarate aminotransferase (2.6.1.42) (UF01221_c)
   (S)-3-methyl-2-oxopentanoate + L-glutamate => 2-oxoglutarate + L-isoleucine zwitterion  (cytosol)
   Genes: XP_007704281.1

22. L-Valine:2-oxoglutarate aminotransferase (2.6.1.6|2.6.1.42) (UF01230_c)
   3-methyl-2-oxobutanoate + L-glutamate => 2-oxoglutarate + L-valine zwitterion  (cytosol)
   Genes: XP_007704281.1

23. L-rhamnose:NAD+ 1-oxidoreductase (1.1.1.378) (UF00233_C)
   L-rhamnose + NAD(1-) => L-rhamnono-1,4-lactone + H+ + NADH(2-)  (cytosol)
   Genes: XP_007704509.1

24. alcohol dehydrogenase (1.1.1.-)_0_0_1_1_0_0_0_1_1_0_0_0_1_1_0_0_0_1_1_0_0_0_1_1_0 (UF00003_C)
   4-(1-hydroxyethyl)phenol + NAD(1-) => 4'-hydroxyacetophenone + H+ + NADH(2-)  (cytosol)

25. D-glucitol:NADP+ oxidoreductase (1.1.1.289) (UF00115_C)
   H+ + NADPH(4-) + L-sorbopyranose => NADP(3-) + D-sorbitol  (cytosol)
   Genes: XP_007694337.1 or XP_007696562.1

26. ubiquinol:oxygen oxidoreductase (H+-transporting)(1.10.3.10|1.10.3.11) (UF00310_M), EC 7.1.1.3, 7.1.1.7
   dioxygen + 2 ubiquinol-6 => 2 H2O + 2 ubiquinone-6  (mitochondrion)
   Genes: XP_007697793.1

27. methanol:hydrogen-peroxide oxidoreductase (1.11.1.6|1.11.1.7|1.11.1.21) (UF00315_C)
   methanol + hydrogen peroxide => formaldehyde + 2 H2O  (cytosol)
   Genes: XP_007704513.1 or XP_007697448.1

28. S-(hydroxymethyl)glutathione formaldehyde-lyase (glutathione-forming)(4.4.1.22) (UF02148_c)
   formaldehyde + reduced glutathione => S-(hydroxymethyl)glutathione(1-) + H+  (cytosol)
   Genes: XP_007699826.1

29. (1.14.13.-) (UF00370_M)
   2-hexaprenyl-6-methoxyphenol + dioxygen => 2-Hexaprenyl-6-methoxy-1,4-benzoquinone + H2O  (mitochondrion)

30. Carbon-monoxide:oxygen oxidoreductase (1.2.2.4) (UF00541_C)
   carbon monoxide + H2O + dioxygen => CO2 + hydrogen peroxide  (cytosol)

31. acyl-[acyl-carrier protein]:NADP+ oxidoreductase (1.3.1.10) (UF00558_C)
   (2E)-glutarate-methylester-[acp] + NADPH(4-) + H+ => glutarate-methylester-[acp] + NADP(3-)  (cytosol)

32. beta-ketoacyl-[acyl-carrier-protein] synthase I (2.3.1.41) (UF01030_C), EC 2.3.1.85, 2.3.1.86, 2.3.1.179, 2.3.1.-
   glutarate-methylester-[acp] + malonyl-[acp] => 3-ketopimelate-methylester-[acp] + holo-[acp] + CO2  (cytosol)
   Genes: XP_007703182.1

33. acyl-[acyl-carrier protein]:NADP+ oxidoreductase (1.3.1.10) (UF00559_C)
   (2E)-pimelate-methylester-[acp] + NADPH(4-) + H+ => pimelate-methylester-[acp] + NADP(3-)  (cytosol)

34. enoyl-[acyl-carrier-protein] reductase (NADPH) (1.3.1.10|1.3.1.39|1.3.1.104) (UF00568_C)
   NADPH(4-) + (2E)-decenoyl-[acp] => H+ + NADP(3-) + decanoyl-[acp]  (cytosol)

35. enoyl-[acyl-carrier-protein] reductase (NADPH) (1.3.1.10|1.3.1.39|1.3.1.104) (UF00569_C)
   NADPH(4-) + (2E)-dodecenoyl-[acp] => H+ + NADP(3-) + dodecanoyl-[acp]  (cytosol)

36. enoyl-[acyl-carrier-protein] reductase (NADPH) (1.3.1.10|1.3.1.39|1.3.1.104) (UF00570_C)
   NADPH(4-) + (2E)-hexadecenoyl-[acp] => H+ + NADP(3-) + palmitoyl-[acp]  (cytosol)

37. beta-ketoacyl synthetase (2.3.1.41) (UF01023_C), EC 2.3.1.85, 2.3.1.86, 2.3.1.179, 2.3.1.-
   palmitoyl-[acp] + malonyl-[acp] + 3 H+ => 3-oxo-stearoyl-[acp] + holo-[acp] + CO2  (cytosol)
   Genes: XP_007703182.1

38. enoyl-[acyl-carrier-protein] reductase (NADPH) (1.3.1.10|1.3.1.39|1.3.1.104) (UF00571_C)
   NADPH(4-) + (2E)-octadecenoyl-[acp] => H+ + NADP(3-) + stearoyl-[acp]  (cytosol)

39. enoyl-[acyl-carrier-protein] reductase (NADPH) (1.3.1.10|1.3.1.39|1.3.1.104) (UF00572_C)
   NADPH(4-) + (2E)-tetradecenoyl-[acp] => H+ + NADP(3-) + tetradecanoyl-[acp]  (cytosol)

40. enoyl-[acyl-carrier-protein] reductase (NADPH) (1.3.1.10|1.3.1.39|1.3.1.104) (UF00574_C)
   NADPH(4-) + (2E)-hexenoyl-[acp] => H+ + hexanoyl-[acp] + NADP(3-)  (cytosol)

41. beta-ketoacyl synthetase (2.3.1.41) (UF01028_C), EC 2.3.1.85, 2.3.1.86, 2.3.1.179, 2.3.1.-
   hexanoyl-[acp] + malonyl-[acp] + H+ => 3-oxo-octanoyl-[acp] + holo-[acp] + CO2  (cytosol)
   Genes: XP_007703182.1

42. enoyl-[acyl-carrier-protein] reductase (NADPH) (1.3.1.10|1.3.1.39|1.3.1.104) (UF00575_C)
   NADPH(4-) + (2E)-octenoyl-[acp] => H+ + NADP(3-) + octanoyl-[acp]  (cytosol)

43. beta-ketoacyl synthetase (2.3.1.41) (UF01025_C), EC 2.3.1.85, 2.3.1.86, 2.3.1.179, 2.3.1.-
   octanoyl-[acp] + malonyl-[acp] + H+ => 3-oxo-decanoyl-[acp] + holo-[acp] + CO2  (cytosol)
   Genes: XP_007703182.1

44. enoyl-[acyl-carrier-protein] reductase (NADPH) (1.3.1.10|1.3.1.39|1.3.1.104) (UF00576_C)
   (2E)-butenoyl-[acp] + NADPH(4-) => butyryl-[acp] + H+ + NADP(3-)  (cytosol)

45. acyl-CoA oxidase (1.3.3.6) (UF00636_X)
   (5Z)-dodecenoyl-CoA + dioxygen => (2E,5Z)-dodecadienoyl-CoA + hydrogen peroxide + 2 H+  (peroxisome)
   Genes: XP_007700206.1 or XP_007701977.1 or XP_007704120.1

46. acyl-CoA oxidase (1.3.3.6) (UF00639_X)
   (7Z)-tetradecenoyl-CoA + dioxygen => 2 H+ + (2E,7Z)-tetradecadienoyl-CoA + hydrogen peroxide  (peroxisome)
   Genes: XP_007700206.1 or XP_007701977.1 or XP_007704120.1

47. acyl-CoA oxidase (1.3.3.6) (UF00657_X)
   hexanoyl-CoA(4-) + dioxygen => (2E)-hexenoyl-CoA + hydrogen peroxide  (peroxisome)
   Genes: XP_007700206.1 or XP_007701977.1 or XP_007704120.1

48. acyl-CoA oxidase (1.3.3.6) (UF00658_X)
   butyryl-CoA(4-) + dioxygen + 4 H+ => (2E)-crotonoyl-CoA + hydrogen peroxide  (peroxisome)
   Genes: XP_007700206.1 or XP_007701977.1 or XP_007704120.1

49. dihydroorotate dehydrogenase, molecular oxygen can replace fumarate (1.3.98.1) (UF00718_C)
   (S)-dihydroorotate + dioxygen => hydrogen peroxide + orotate  (cytosol)
   Genes: XP_007702826.1

50. NADPH:oxygen oxidoreductase (1.6.3.1) (UF00795_C)
   H+ + NADPH(4-) + dioxygen => hydrogen peroxide + NADP(3-)  (cytosol)
   Genes: XP_007697087.1

51. acyl-[acyl-carrier-protein]:malonyl-[acyl-carrier-protein] C-acyltransferase (decarboxylating) (2.3.1.41) (UF01026_R), EC 2.3.1.85, 2.3.1.86, 2.3.1.179, 2.3.1.-
   malonyl-CoA(5-) + stearoyl-CoA(4-) + H+ => 3-oxo-icosanoyl-CoA(4-) + CO2 + coenzyme A(4-)  (endoplasmic reticulum)
   Genes: XP_007703182.1

52. beta-ketoacyl-[acyl-carrier-protein] synthase I (2.3.1.41) (UF01029_C), EC 2.3.1.85, 2.3.1.86, 2.3.1.179, 2.3.1.-
   malonate-methylester-[acp] + malonyl-[acp] => holo-[acp] + 3-ketoglutarate-methylester-[acp]  (cytosol)
   Genes: XP_007703182.1

53. Acetyl-CoA:carnitine O-acetyltransferase (2.3.1.7) (UF01044_X)
   acetyl-CoA(4-) + L-carnitine <=> O-acetyl-L-carnitine + coenzyme A(4-)  (peroxisome)
   Genes: XP_007704906.1

54. long-chain-fatty-acid:CoA ligase (AMP-forming) (6.2.1.3) (UF02315_X)
   ATP(4-) + coenzyme A(4-) + (3Z)-octenoate => AMP(2-) + (3Z)-octenoyl-CoA + diphosphate(3-) + 3 H+  (peroxisome)
   Genes: XP_007699398.1 or XP_007705135.1

55. long-chain-fatty-acid:CoA ligase (AMP-forming) (6.2.1.3) (UF02322_X)
   ATP(4-) + coenzyme A(4-) + (9Z,12Z,15Z)-alpha-linolenate + 2 H+ => AMP(2-) + (9Z,12Z,15Z)-alpha-linolenoyl-CoA + diphosphate(3-)  (peroxisome)
   Genes: XP_007699398.1 or XP_007705135.1

56. acyl-CoA hydrolase (3.1.2.2|3.1.2.20) (UF02330_X)
   H2O + (9Z,12Z,15Z)-alpha-linolenoyl-CoA => coenzyme A(4-) + 3 H+ + (9Z,12Z,15Z)-alpha-linolenate  (peroxisome)
   Genes: XP_007703306.1

57. long-chain-fatty-acid:CoA ligase (AMP-forming) (6.2.1.3) (UF02325_X)
   ATP(4-) + coenzyme A(4-) + (9Z,12Z)-linoleate => AMP(2-) + (9Z,12Z)-linoleoyl-CoA + diphosphate(3-)  (peroxisome)
   Genes: XP_007699398.1 or XP_007705135.1

58. acyl-CoA thioesterase (3.1.2.2|3.1.2.20) (UF01592_X)
   H2O + (9Z,12Z)-linoleoyl-CoA => coenzyme A(4-) + H+ + (9Z,12Z)-linoleate  (peroxisome)
   Genes: XP_007703306.1

59. long-chain-fatty-acid:CoA ligase (AMP-forming) (6.2.1.3) (UF02328_X)
   ATP(4-) + coenzyme A(4-) + (9Z)-oleate => AMP(2-) + (9Z)-oleoyl-CoA + diphosphate(3-) + H+  (peroxisome)
   Genes: XP_007699398.1 or XP_007705135.1

60. oleoyl-CoA hydrolase (3.1.2.2|3.1.2.20) (UF01591_X)
   H2O + (9Z)-oleoyl-CoA => coenzyme A(4-) + (9Z)-oleate  (peroxisome)
   Genes: XP_007703306.1

61. long-chain-fatty-acid:CoA ligase (AMP-forming) (6.2.1.3) (UF02331_X)
   ATP(4-) + coenzyme A(4-) + decanoate => AMP(2-) + decanoyl-CoA + diphosphate(3-)  (peroxisome)
   Genes: XP_007699398.1 or XP_007705135.1

62. acyl-CoA oxidase (1.3.3.6) (UF00643_X)
   decanoyl-CoA + dioxygen => (2E)-decenoyl-CoA + hydrogen peroxide  (peroxisome)
   Genes: XP_007700206.1 or XP_007701977.1 or XP_007704120.1

63. long-chain-fatty-acid:CoA ligase (AMP-forming) (6.2.1.3) (UF02335_X)
   ATP(4-) + coenzyme A(4-) + dodecanoate => AMP(2-) + dodecanoyl-CoA + diphosphate(3-)  (peroxisome)
   Genes: XP_007699398.1 or XP_007705135.1

64. acyl-CoA oxidase (1.3.3.6) (UF00644_X)
   dodecanoyl-CoA + dioxygen => (2E)-dodecenoyl-CoA + hydrogen peroxide + 2 H+  (peroxisome)
   Genes: XP_007700206.1 or XP_007701977.1 or XP_007704120.1

65. acyl-CoA hydrolase (3.1.2.2|3.1.2.20) (UF01582_X), EC 3.1.2.19
   dodecanoyl-CoA + H2O => coenzyme A(4-) + dodecanoate + H+  (peroxisome)
   Genes: XP_007703306.1

66. long-chain-fatty-acid:CoA ligase (AMP-forming) (6.2.1.3) (UF02336_X)
   ATP(4-) + coenzyme A(4-) + tridecanoate => AMP(2-) + diphosphate(3-) + tridecanoyl-CoA  (peroxisome)
   Genes: XP_007699398.1 or XP_007705135.1

67. acyl-CoA hydrolase (3.1.2.2|3.1.2.20) (UF01575_X)
   tridecanoyl-CoA + H2O => tridecanoate + coenzyme A(4-) + H+  (peroxisome)
   Genes: XP_007703306.1

68. long-chain-fatty-acid:CoA ligase (AMP-forming) (6.2.1.3) (UF02337_X)
   ATP(4-) + coenzyme A(4-) + tetradecanoate => AMP(2-) + diphosphate(3-) + myristoyl-CoA(4-)  (peroxisome)
   Genes: XP_007699398.1 or XP_007705135.1

69. acyl-CoA oxidase (1.3.3.6) (UF00645_X)
   dioxygen + myristoyl-CoA(4-) => hydrogen peroxide + (2E)-tetradecenoyl-CoA  (peroxisome)
   Genes: XP_007700206.1 or XP_007701977.1 or XP_007704120.1

70. long-chain fatty-acyl-CoA hydrolase (3.1.2.2|3.1.2.20) (UF01583_X)
   H2O + myristoyl-CoA(4-) => coenzyme A(4-) + H+ + tetradecanoate  (peroxisome)
   Genes: XP_007703306.1

71. long-chain-fatty-acid---CoA ligase (6.2.1.3) (UF02339_X)
   ATP(4-) + coenzyme A(4-) + palmitate => AMP(2-) + palmitoyl-CoA(4-) + diphosphate(3-)  (peroxisome)
   Genes: XP_007699398.1 or XP_007705135.1

72. acyl-CoA oxidase (1.3.3.6) (UF00646_X)
   dioxygen + palmitoyl-CoA(4-) => hydrogen peroxide + (2E)-hexadecenoyl-CoA  (peroxisome)
   Genes: XP_007700206.1 or XP_007701977.1 or XP_007704120.1

73. long-chain-fatty-acid---CoA ligase (6.2.1.3) (UF02340_X)
   ATP(4-) + coenzyme A(4-) + (9Z)-hexadecenoate => AMP(2-) + (9Z)-palmitoleoyl-CoA + diphosphate(3-)  (peroxisome)
   Genes: XP_007699398.1 or XP_007705135.1

74. acyl-CoA oxidase (1.3.3.6) (UF00663_X)
   (9Z)-palmitoleoyl-CoA + dioxygen => (2E,9Z)-hexadecadienoyl-CoA + hydrogen peroxide + 2 H+  (peroxisome)
   Genes: XP_007700206.1 or XP_007701977.1 or XP_007704120.1

75. palmitoyl-CoA hydrolase (3.1.2.2|3.1.2.20) (UF01589_X)
   H2O + (9Z)-palmitoleoyl-CoA => coenzyme A(4-) + H+ + (9Z)-hexadecenoate  (peroxisome)
   Genes: XP_007703306.1

76. long-chain-fatty-acid---CoA ligase (6.2.1.3) (UF02342_X)
   ATP(4-) + coenzyme A(4-) + H+ + stearate => AMP(2-) + diphosphate(3-) + stearoyl-CoA(4-)  (peroxisome)
   Genes: XP_007699398.1 or XP_007705135.1

77. acyl-CoA oxidase (1.3.3.6) (UF00647_X)
   dioxygen + stearoyl-CoA(4-) => hydrogen peroxide + (2E)-octadecenoyl-CoA  (peroxisome)
   Genes: XP_007700206.1 or XP_007701977.1 or XP_007704120.1

78. stearoyl-CoA hydrolase (3.1.2.2|3.1.2.20) (UF01585_X)
   H2O + stearoyl-CoA(4-) => coenzyme A(4-) + 2 H+ + stearate  (peroxisome)
   Genes: XP_007703306.1

79. long-chain-fatty-acid---CoA ligase (6.2.1.3) (UF02344_X)
   ATP(4-) + behenate + coenzyme A(4-) => AMP(2-) + behenoyl-CoA(4-) + diphosphate(3-)  (peroxisome)
   Genes: XP_007699398.1 or XP_007705135.1

80. acyl-CoA oxidase (1.3.3.6) (UF00641_X)
   behenoyl-CoA(4-) + dioxygen => (2E)-docosenoyl-CoA + hydrogen peroxide  (peroxisome)
   Genes: XP_007700206.1 or XP_007701977.1 or XP_007704120.1

81. long-chain-fatty-acid---CoA ligase (6.2.1.3) (UF02346_X)
   ATP(4-) + coenzyme A(4-) + cerotate => AMP(2-) + hexacosanoyl-CoA + diphosphate(3-)  (peroxisome)
   Genes: XP_007699398.1 or XP_007705135.1

82. acyl-CoA oxidase (1.3.3.6) (UF00648_X)
   hexacosanoyl-CoA + dioxygen => hydrogen peroxide + (2E)-hexacosenoyl-CoA  (peroxisome)
   Genes: XP_007700206.1 or XP_007701977.1 or XP_007704120.1

83. long-chain-fatty-acid---CoA ligase (6.2.1.3) (UF02348_X)
   ATP(4-) + coenzyme A(4-) + octanoate => AMP(2-) + octanoyl-CoA(4-) + diphosphate(3-)  (peroxisome)
   Genes: XP_007699398.1 or XP_007705135.1

84. acyl-CoA oxidase (1.3.3.6) (UF00656_X)
   octanoyl-CoA(4-) + dioxygen => (2E)-octenoyl-CoA + hydrogen peroxide  (peroxisome)
   Genes: XP_007700206.1 or XP_007701977.1 or XP_007704120.1

85. acyl-CoA hydrolase (3.1.2.2|3.1.2.20) (UF01586_X)
   H2O + octanoyl-CoA(4-) => coenzyme A(4-) + H+ + octanoate  (peroxisome)
   Genes: XP_007703306.1

86. adipate-CoA ligase (6.2.1.-) (UF02266_x)
   adipate(2-) + ATP(4-) + coenzyme A(4-) => adipoyl-CoA(5-) + AMP(2-) + diphosphate(3-)  (peroxisome)

87. Succinate--adipate CoA-transferase (UF01499_x)
   adipate(2-) + succinyl-CoA <=> adipoyl-CoA(5-) + succinate(2-)  (peroxisome)
   Genes: XP_007703214.1

88. Succinate:CoA ligase (ADP-forming) (6.2.1.5) (UF02353_x)
   ADP(3-) + phosphate + succinyl-CoA <=> ATP(4-) + coenzyme A(4-) + succinate(2-)  (peroxisome)
   Genes: XP_007694827.1

89. ATP:CMP phosphotransferase (2.7.4.14|2.7.4.25) (UF01410_x)
   ATP(4-) + CMP(2-) => ADP(3-) + CDP(3-)  (peroxisome)
   Genes: XP_007702209.1

90. ATP:pyruvate 2-O-phosphotransferase (2.7.1.40) (UF01344_x)
   ADP(3-) + H+ + phosphonatoenolpyruvate => ATP(4-) + pyruvate  (peroxisome)
   Genes: XP_007698840.1

91. ATP:dAMP phosphotransferase (2.7.4.3|2.7.4.11) (UF01426_x)
   ATP(4-) + dAMP(2-) => ADP(3-) + dADP(3-)  (peroxisome)
   Genes: XP_007705112.1

92. ATP:dTDP phosphotransferase (2.7.4.6) (UF01452_x)
   ATP(4-) + dTDP(3-) <=> ADP(3-) + dTTP(4-)  (peroxisome)
   Genes: XP_007696433.1

93. ATP:dGDP phosphotransferase (2.7.4.6) (UF01453_x)
   ATP(4-) + dGDP(3-) <=> ADP(3-) + dGTP(4-)  (peroxisome)
   Genes: XP_007696433.1

94. ATP:IDP phosphotransferase (2.7.4.6) (UF01457_x)
   ATP(4-) + IDP(3-) <=> ADP(3-) + ITP(4-)  (peroxisome)
   Genes: XP_007696433.1

95. ADP phosphohydrolase (3.6.1.5) (UF01839_x)
   ADP(3-) + H2O => AMP(2-) + H+ + phosphate  (peroxisome)
   Genes: XP_007695051.1

96. ITP phosphohydrolase (3.6.1.5) (UF01840_x)
   H2O + ITP(4-) => H+ + IDP(3-) + phosphate  (peroxisome)
   Genes: XP_007695051.1

97. dTTP nucleotidohydrolase (3.6.1.5) (UF01842_x)
   dTTP(4-) + H2O => dTDP(3-) + H+ + phosphate  (peroxisome)
   Genes: XP_007695051.1

98. dATP:pyruvate 2-O-phosphotransferase (2.7.1.40) (UF01340_x)
   dADP(3-) + H+ + phosphonatoenolpyruvate => dATP(4-) + pyruvate  (peroxisome)
   Genes: XP_007698840.1

99. (3.6.1.5) (UF01339_x)
   dATP(4-) + H2O => dAMP(2-) + H+ + diphosphate(3-)  (peroxisome)
   Genes: XP_007695051.1

100. adenylate kinase (2.7.4.3)_0_0_0_1_0_0_0_0_1_0_0_0_0_1_0_0_0_0_1_0_0_0_0_1_0 (UF01425_x)
   dAMP(2-) + dATP(4-) => 2 dADP(3-)  (peroxisome)
   Genes: XP_007705112.1

101. ATP:GMP phosphotransferase (2.7.4.8) (UF01459_x)
   ATP(4-) + GMP(2-) => ADP(3-) + GDP(3-)  (peroxisome)
   Genes: XP_007696022.1

102. GTP:pyruvate 2-O-phosphotransferase (2.7.1.40) (UF01343_x)
   GDP(3-) + H+ + phosphonatoenolpyruvate => GTP(4-) + pyruvate  (peroxisome)
   Genes: XP_007698840.1

103. Apyrase(3.6.1.5) (UF01856_x)
   GTP(4-) + 2 H2O => GMP(2-) + 2 H+ + 2 phosphate  (peroxisome)
   Genes: XP_007695051.1

104. ATP:dGMP phosphotransferase (2.7.4.8|2.7.4.12) (UF01460_x)
   ATP(4-) + dGMP(2-) => ADP(3-) + dGDP(3-)  (peroxisome)
   Genes: XP_007696022.1

105. dGTP:pyruvate 2-O-phosphotransferase (2.7.1.40) (UF01342_x)
   dGDP(3-) + H+ + phosphonatoenolpyruvate => dGTP(4-) + pyruvate  (peroxisome)
   Genes: XP_007698840.1

106. GDP phosphohydrolase (3.6.1.5|3.6.1.6|3.6.1.42) (UF01845_x)
   dGDP(3-) + H2O => dGMP(2-) + H+ + phosphate  (peroxisome)
   Genes: XP_007695051.1

107. ATP:oxaloacetate carboxy-lyase (transphosphorylating phosphoenolpyruvate-forming) (4.1.1.49) (UF01906_x)
   ATP(4-) + oxaloacetate(2-) => ADP(3-) + CO2 + phosphonatoenolpyruvate  (peroxisome)
   Genes: XP_007695932.1

108. NTP:pyruvate O2-phosphotransferase (2.7.1.40) (UF01337_x)
   CDP(3-) + H+ + phosphonatoenolpyruvate => CTP(4-) + pyruvate  (peroxisome)
   Genes: XP_007698840.1

109. CDP phosphohydrolase (3.6.1.5) (UF01841_x)
   CTP(4-) + H2O => CDP(3-) + H+ + phosphate  (peroxisome)
   Genes: XP_007695051.1

110. CDP phosphohydrolase (3.6.1.5) (UF01837_x)
   CDP(3-) + H2O => CMP(2-) + H+ + phosphate  (peroxisome)
   Genes: XP_007695051.1

111. (2.7.1.40) (UF01345_x)
   H+ + phosphonatoenolpyruvate + UDP(3-) => pyruvate + UTP(4-)  (peroxisome)
   Genes: XP_007698840.1

112. (2.7.4.3) (UF01422_x)
   UMP(2-) + UTP(4-) => 2 UDP(3-)  (peroxisome)
   Genes: XP_007705112.1

113. UDP phosphohydrolase (3.6.1.5|3.6.1.6) (UF01844_x)
   H2O + UDP(3-) => H+ + phosphate + UMP(2-)  (peroxisome)
   Genes: XP_007695051.1

114. UTP phosphohydrolase (3.6.1.5|3.6.1.39) (UF01843_x)
   H2O + UTP(4-) => H+ + phosphate + UDP(3-)  (peroxisome)
   Genes: XP_007695051.1

115. long-chain-fatty-acid:CoA ligase (AMP-forming) (6.2.1.3) (UF02318_X)
   (9Z)-myristoleate + ATP(4-) + coenzyme A(4-) => AMP(2-) + (9Z)-tetradecenoyl-CoA + diphosphate(3-)  (peroxisome)
   Genes: XP_007699398.1 or XP_007705135.1

116. acyl-CoA oxidase (1.3.3.6) (UF00628_X)
   (9Z)-tetradecenoyl-CoA + dioxygen => (2E,9Z)-tetradecadienoyl-CoA + hydrogen peroxide + 2 H+  (peroxisome)
   Genes: XP_007700206.1 or XP_007701977.1 or XP_007704120.1

117. long-chain-fatty-acid:CoA ligase (AMP-forming) (6.2.1.3) (UF02332_X)
   (10E)-heptadecenoate + ATP(4-) + coenzyme A(4-) => (10E)-heptadecenoyl-CoA + AMP(2-) + diphosphate(3-)  (peroxisome)
   Genes: XP_007699398.1 or XP_007705135.1

118. acyl-CoA oxidase (1.3.3.6) (UF00632_X)
   (10E)-heptadecenoyl-CoA + dioxygen => (2E,10E)-heptadecadienoyl-CoA + hydrogen peroxide  (peroxisome)
   Genes: XP_007700206.1 or XP_007701977.1 or XP_007704120.1

119. long-chain-fatty-acid---CoA ligase (6.2.1.3) (UF02341_X)
   heptadecanoate + ATP(4-) + coenzyme A(4-) => AMP(2-) + heptadecanoyl-CoA + diphosphate(3-)  (peroxisome)
   Genes: XP_007699398.1 or XP_007705135.1

120. acyl-CoA oxidase (1.3.3.6) (UF00655_X)
   heptadecanoyl-CoA + dioxygen => (2E)-heptadecenoyl-CoA + hydrogen peroxide  (peroxisome)
   Genes: XP_007700206.1 or XP_007701977.1 or XP_007704120.1

121. long-chain-fatty-acid---CoA ligase (6.2.1.3) (UF02343_X)
   arachidate + ATP(4-) + coenzyme A(4-) => AMP(2-) + icosanoyl-CoA(4-) + diphosphate(3-)  (peroxisome)
   Genes: XP_007699398.1 or XP_007705135.1

122. acyl-CoA oxidase (1.3.3.6) (UF00640_X)
   icosanoyl-CoA(4-) + dioxygen => (2E)-icosenoyl-CoA + hydrogen peroxide  (peroxisome)
   Genes: XP_007700206.1 or XP_007701977.1 or XP_007704120.1

123. long-chain-fatty-acid---CoA ligase (6.2.1.3) (UF02345_X)
   lignocerate + ATP(4-) + coenzyme A(4-) => AMP(2-) + diphosphate(3-) + tetracosanoyl-CoA  (peroxisome)
   Genes: XP_007699398.1 or XP_007705135.1

124. acyl-CoA oxidase (1.3.3.6) (UF00642_X)
   dioxygen + tetracosanoyl-CoA => hydrogen peroxide + (2E)-tetracosenoyl-CoA  (peroxisome)
   Genes: XP_007700206.1 or XP_007701977.1 or XP_007704120.1

125. long-chain-fatty-acid---CoA ligase (6.2.1.3) (UF02347_X)
   heptanoate + ATP(4-) + coenzyme A(4-) => AMP(2-) + heptanoyl-CoA + diphosphate(3-)  (peroxisome)
   Genes: XP_007699398.1 or XP_007705135.1

126. acyl-CoA oxidase (1.3.3.6) (UF00650_X)
   heptanoyl-CoA + dioxygen => (2E)-heptenoyl-CoA + hydrogen peroxide + 2 H+  (peroxisome)
   Genes: XP_007700206.1 or XP_007701977.1 or XP_007704120.1

127. long-chain-fatty-acid---CoA ligase (6.2.1.3) (UF02349_X)
   nonanoate + ATP(4-) + coenzyme A(4-) => AMP(2-) + nonanoyl-CoA + diphosphate(3-)  (peroxisome)
   Genes: XP_007699398.1 or XP_007705135.1

128. acyl-CoA oxidase (1.3.3.6) (UF00651_X)
   nonanoyl-CoA + dioxygen => (2E)-nonenoyl-CoA + hydrogen peroxide  (peroxisome)
   Genes: XP_007700206.1 or XP_007701977.1 or XP_007704120.1

129. (2.3.1.7) (UF02876_X)
   L-carnitine + propionyl-CoA(4-) <=> O-propanoylcarnitine + coenzyme A(4-)  (peroxisome)
   Genes: XP_007704906.1

130. acyl-CoA oxidase (1.3.3.6) (UF00653_X)
   dioxygen + tridecanoyl-CoA => (2E)-tridecenoyl-CoA + hydrogen peroxide + 2 H+  (peroxisome)
   Genes: XP_007700206.1 or XP_007701977.1 or XP_007704120.1

131. (2.4.1.18) (UF01104_C)
   (1,4-alpha-D-glucosyl)n => Glycogen C6H10O5  (cytosol)
   Genes: XP_007704871.1

132. artificial (UF02408_C)
   5.5507 Glycogen C6H10O5 => glycogen 1 g  (cytosol)

133. (2.4.2.-|4.1.3.-) (UF01113_C)
   L-glutamine zwitterion + 5-[(5-phospho-1-deoxy-D-ribulos-1-ylimino)methylamino]-1-(5-phospho-beta-D-ribosyl)imidazole-4-carboxamide(4-) => 5-amino-1-(5-phospho-D-ribosyl)imidazole-4-carboxamide(2-) + D-erythro-1-(imidazol-4-yl)glycerol 3-phosphate(2-) + L-glutamate + H+  (cytosol)

134. purine-nucleoside phosphorylase (2.4.2.1) (UF01114_C)
   5'-deoxyadenosine + ATP(4-) + H2O + H+ => ADP(3-) + adenine + D-5-deoxyribose 1-phosphate  (cytosol)
   Genes: XP_007696588.1